MapMan bin: Cell wall organisation > lignin > monolignol conjugation and polymerization
Species: Punica granatum
Database: MapMan bin assignment (PLAZA 5.0)
Identifier: 21.6.2
Parent bin: Cell wall organisation > lignin
Child terms with annotated genes: Cell wall organisation > lignin > monolignol conjugation and polymerization > p-coumaroyl-CoA:monolignol transferase (PMT) (1); Cell wall organisation > lignin > monolignol conjugation and polymerization > lignin laccase (11); Cell wall organisation > lignin > monolignol conjugation and polymerization > lignin peroxidase (3)

Cell wall organisation > lignin > monolignol conjugation and polymerization > p-coumaroyl-CoA:monolignol transferase (PMT) (1):
PGR042G3658

Cell wall organisation > lignin > monolignol conjugation and polymerization > lignin laccase (11):
PGR004G1405 PGR004G1739 PGR031G0622 PGR031G2277 PGR031G3740 PGR042G1035 PGR102G0065 PGR102G1341 PGR102G1655 PGR119G1422 PGR142G0342

Cell wall organisation > lignin > monolignol conjugation and polymerization > lignin peroxidase (3):
PGR031G2282 PGR119G0267 PGR119G1014
